Cucsa.258700 targets
Cucumis sativus, PlantRegMap

Method: promoter scan with the factor's binding motif, no further support

Genes with the motif in their promoter (247):
Cucsa.004690, Cucsa.009180, Cucsa.010960, Cucsa.012180, Cucsa.012830, Cucsa.013630, Cucsa.021690, Cucsa.022130, Cucsa.023230, Cucsa.024100, Cucsa.026530, Cucsa.027780, Cucsa.029590, Cucsa.029940, Cucsa.042020, Cucsa.042040, Cucsa.043240, Cucsa.043630, Cucsa.044840, Cucsa.045650, Cucsa.048140, Cucsa.048160, Cucsa.048190, Cucsa.048240, Cucsa.050810,
Cucsa.053970, Cucsa.054550, Cucsa.055410, Cucsa.057880, Cucsa.058900, Cucsa.059930, Cucsa.060090, Cucsa.060610, Cucsa.061560, Cucsa.061630, Cucsa.063180, Cucsa.065310, Cucsa.066150, Cucsa.066200, Cucsa.067190, Cucsa.072930, Cucsa.072990, Cucsa.075660, Cucsa.075790, Cucsa.078330, Cucsa.081160, Cucsa.081200, Cucsa.083340, Cucsa.083830, Cucsa.085560,
Cucsa.086250, Cucsa.087680, Cucsa.088990, Cucsa.089080, Cucsa.089410, Cucsa.090750, Cucsa.093900, Cucsa.094440, Cucsa.095170, Cucsa.096660, Cucsa.097180, Cucsa.098030, Cucsa.098350, Cucsa.098830, Cucsa.099670, Cucsa.100030, Cucsa.102340, Cucsa.102790, Cucsa.103720, Cucsa.104170, Cucsa.104230, Cucsa.104820, Cucsa.105490, Cucsa.108740, Cucsa.111310,
Cucsa.112760, Cucsa.113080, Cucsa.114720, Cucsa.115510, Cucsa.118980, Cucsa.119150, Cucsa.120360, Cucsa.120840, Cucsa.121570, Cucsa.128560, Cucsa.129380, Cucsa.130700, Cucsa.130720, Cucsa.132540, Cucsa.132800, Cucsa.134300, Cucsa.134690, Cucsa.136440, Cucsa.137050, Cucsa.139270, Cucsa.142150, Cucsa.142490, Cucsa.142740, Cucsa.144310, Cucsa.148410,
Cucsa.155460, Cucsa.159060, Cucsa.160130, Cucsa.160520, Cucsa.162780, Cucsa.163150, Cucsa.164290, Cucsa.164830, Cucsa.165040, Cucsa.166120, Cucsa.166420, Cucsa.170060, Cucsa.172480, Cucsa.174440, Cucsa.176250, Cucsa.176260, Cucsa.179880, Cucsa.180080, Cucsa.181100, Cucsa.182150, Cucsa.183430, Cucsa.184630, Cucsa.185500, Cucsa.187710, Cucsa.193970,
Cucsa.195650, Cucsa.197760, Cucsa.198410, Cucsa.200410, Cucsa.201930, Cucsa.206990, Cucsa.207280, Cucsa.212280, Cucsa.215270, Cucsa.216330, Cucsa.218210, Cucsa.218340, Cucsa.219180, Cucsa.219280, Cucsa.228250, Cucsa.232370, Cucsa.234370, Cucsa.235610, Cucsa.236440, Cucsa.236500, Cucsa.236620, Cucsa.240290, Cucsa.240350, Cucsa.240580, Cucsa.241680,
Cucsa.241930, Cucsa.242950, Cucsa.244350, Cucsa.245790, Cucsa.249620, Cucsa.250110, Cucsa.250290, Cucsa.251600, Cucsa.251690, Cucsa.251790, Cucsa.252450, Cucsa.253600, Cucsa.253750, Cucsa.254060, Cucsa.254080, Cucsa.254390, Cucsa.255450, Cucsa.256000, Cucsa.256010, Cucsa.260170, Cucsa.264040, Cucsa.271160, Cucsa.272160, Cucsa.275680, Cucsa.275760,
Cucsa.283640, Cucsa.283820, Cucsa.283910, Cucsa.284360, Cucsa.284380, Cucsa.284520, Cucsa.285290, Cucsa.286250, Cucsa.286590, Cucsa.286760, Cucsa.291590, Cucsa.292640, Cucsa.292700, Cucsa.292860, Cucsa.293960, Cucsa.298390, Cucsa.299610, Cucsa.299650, Cucsa.300720, Cucsa.302660, Cucsa.302970, Cucsa.303790, Cucsa.306490, Cucsa.306860, Cucsa.307940,
Cucsa.308570, Cucsa.310280, Cucsa.310960, Cucsa.316800, Cucsa.319790, Cucsa.320810, Cucsa.321370, Cucsa.321830, Cucsa.322080, Cucsa.322470, Cucsa.322930, Cucsa.323260, Cucsa.323800, Cucsa.327690, Cucsa.334860, Cucsa.338650, Cucsa.338710, Cucsa.338720, Cucsa.341230, Cucsa.341400, Cucsa.342110, Cucsa.342530, Cucsa.349360, Cucsa.349860, Cucsa.352410,
Cucsa.356660, Cucsa.358620, Cucsa.359020, Cucsa.360710, Cucsa.360870, Cucsa.362730, Cucsa.363560, Cucsa.365100, Cucsa.365400, Cucsa.368500, Cucsa.374230, Cucsa.378650, Cucsa.378870, Cucsa.384970, Cucsa.385630, Cucsa.385700, Cucsa.387920, Cucsa.391950, Cucsa.392790, Cucsa.394430, Cucsa.395810, Cucsa.397620
